Pathway: beta-Alanine metabolism - Paenibacillus naphthalenovorans
KEGG pathway pnp00410
Organism: Paenibacillus naphthalenovorans (Prokaryotes > Bacteria > Bacilli > Paenibacillus)
Derived from the reference map by orthology, which does not show that the pathway is active here.
Class: Metabolism > Metabolism of other amino acids

Reactions
  beta-Alanine => Pantothenate. ATP + (R)-Pantoate + beta-Alanine <=> AMP + Diphosphate + Pantothenate (R02473, EC 6.3.2.1). Catalysed by pantoate--beta-alanine ligase: IJ22_22630.
  L-Aspartate => beta-Alanine. L-Aspartate <=> beta-Alanine + CO2 (R00489, EC 4.1.1.11). Catalysed by aspartate 1-decarboxylase: IJ22_22620.
  3-Ureidopropionate <=> beta-Alanine. 3-Ureidopropionate + H2O <=> beta-Alanine + CO2 + Ammonia (R00905, EC 3.5.1.6). Catalysed by beta-ureidopropionase: IJ22_32490; beta-ureidopropionase / N-carbamoyl-L-amino-acid hydrolase: IJ22_07170, IJ22_21790, IJ22_49550.
  3-Aminopropanal => beta-Alanine. 3-Aminopropanal + NAD+ + H2O <=> beta-Alanine + NADH + H+ (R00904, EC 1.2.1.3). Catalysed by aldehyde dehydrogenase (NAD+): IJ22_51480.
  4-Aminobutyraldehyde => 4-Aminobutanoate. 4-Aminobutyraldehyde + NAD+ + H2O <=> 4-Aminobutanoate + NADH + H+ (R02549, EC 1.2.1.3). Catalysed by aldehyde dehydrogenase (NAD+): IJ22_51480.
  1,3-Diaminopropane => 3-Aminopropanal. 1,3-Diaminopropane + Oxygen + H2O <=> 3-Aminopropanal + Ammonia + Hydrogen peroxide (R03139, EC 1.4.3.21). Catalysed by primary-amine oxidase: IJ22_08160.
